Tricarboxylic acid cycle in Pseudomonas frederiksbergensis

Class: Carbohydrate metabolism. Proteins placed by automatic annotation (unreviewed entries).

Sub-pathway: succinate from succinyl-CoA (ligase route)
Step 1 of 1: succinate--CoA ligase (ADP-forming) (EC 6.2.1.5); succinate--CoA ligase (GDP-forming) (EC 6.2.1.4). Genes: sucD (BLL42_05830, A0A1J0EGL8), sucC (BLL42_05835, A0A1J0EGU7), sucD (BK666_14870, A0A1P8EZ18)
  succinate + ATP + CoA = succinyl-CoA + ADP + phosphate [RHEA:17661]
  GTP + succinate + CoA = succinyl-CoA + GDP + phosphate [RHEA:22120]

Sub-pathway: fumarate from succinate (eukaryal route)
Step 1 of 1: succinate dehydrogenase (EC 1.3.5.1). Genes: BLL42_05860 (A0A1J0EH76), BK666_14840 (A0A423K325)
  a quinone + succinate = fumarate + a quinol [RHEA:40523]

Sub-pathway: (S)-malate from fumarate
Step 1 of 1: fumarate hydratase (EC 4.2.1.2). Genes: fumC (BLL42_21735, A0A1J0EQ40), aspA (BK666_30990, A0A423JIY5), fumC (BK666_13590, A0A423K430)
  (S)-malate = fumarate + H2O [RHEA:12460]

Sub-pathway: oxaloacetate from (S)-malate (quinone route)
Step 1 of 1: malate dehydrogenase (quinone) (EC 1.1.5.4). Genes: mqo (BLL42_18130, A0A1J0EP12), mqo (BLL42_24160, A0A1J0ER70), mqo (BK666_08300, A0A423K936), mqo (BK666_07140, A0A423KB83)
  (S)-malate + a quinone = a quinol + oxaloacetate [RHEA:46012]

Sub-pathway: isocitrate from oxaloacetate
Step 1 of 2: citrate synthase (unknown stereospecificity) (EC 2.3.3.16); citrate (Si)-synthase (EC 2.3.3.1). Genes: BLL42_05875 (A0A1J0EGV7), BK666_14825 (A0A423K314)
  oxaloacetate + acetyl-CoA + H2O = citrate + CoA + H(+) [RHEA:16845]
Step 1 of 2: citrate synthase (unknown stereospecificity) (EC 2.3.3.16); citrate (Si)-synthase (EC 2.3.3.1); 2-methylcitrate synthase (EC 2.3.3.5). Genes: BLL42_04770 (A0A1J0EG93), BK666_19080 (A0A423JYZ0)
  oxaloacetate + acetyl-CoA + H2O = citrate + CoA + H(+) [RHEA:16845]
  propanoyl-CoA + oxaloacetate + H2O = (2S,3S)-2-methylcitrate + CoA + H(+) [RHEA:23780]
Step 2 of 2: aconitate hydratase (EC 4.2.1.3). Genes: BLL42_04445 (A0A1J0EGH5), BK666_19430 (A0A423JZ31)
  citrate = D-threo-isocitrate [RHEA:10336]
Step 2 of 2: aconitate hydratase (EC 4.2.1.3); 2-methylisocitrate dehydratase (EC 4.2.1.99). Genes: BLL42_24295 (A0A1J0ESA1), BK666_05025 (A0A423KDT5)
  citrate = D-threo-isocitrate [RHEA:10336]
  (2S,3R)-3-hydroxybutane-1,2,3-tricarboxylate = 2-methyl-cis-aconitate + H2O [RHEA:17941]

Not placed at a step:
Other members. Genes: BLL42_05865 (A0A1J0EHH8), sucC (BK666_14865, A0A423K319), BK666_14835 (A0A423K337)
